One subsystem of EMBL GEMs Maribacter forsetii DSM 18668, a genome-scale metabolic model of Maribacter forsetii DSM 18668: 3 reactions and 3 genes.
The model file names no subsystems; reactions are grouped by the subsystem or pathway that their identifiers have in BiGG, VMH, KEGG or MetaCyc, so a group may be only a fragment of its pathway.

1. ACP1 FMN, EC 3.1.3.2
   FMN + H2O → Phosphate + Riboflavin  (cytosol)
   Genes: WP_036156810.1

2. GTP cyclohydrolase II
   GTP + 3 H2O → Formate + 2 H+ + Diphosphate + 2 5 Diamino 6 hydroxy 4 5 phosphoribosylamino pyrimidine  (cytosol)
   Genes: WP_036153829.1

3. Diaminohydroxyphosphoribosylaminopyrimidine deaminase
   H+ + H2O + 2 5 Diamino 6 hydroxy 4 5 phosphoribosylamino pyrimidine → 5-Amino-6-(5'-phosphoribosylamino)uracil + Ammonium  (cytosol)
   Genes: WP_084684681.1

Genes: WP_036156810.1, WP_084684681.1, WP_036153829.1

Subsystem: Riboflavin metabolism